Organism: Davidia involucrata
Source: MapMan bin assignment (PLAZA 5.0)

Genes assigned to this bin (1):
- Dinv25925

MapMan bin: Cell wall organisation > pectin > rhamnogalacturonan I > biosynthesis > 1,5-alpha-arabinosyltransferase
Identifier: 21.3.2.1.2
Parent bin: Cell wall organisation > pectin > rhamnogalacturonan I > biosynthesis
